AMP biosynthesis via de novo pathway in Acinetobacter pseudolwoffii

Class: Purine metabolism. Proteins placed by automatic annotation (unreviewed entries).

Sub-pathway: AMP from IMP
Step 1 of 2: adenylosuccinate synthase (EC 6.3.4.4). Genes: purA (F906_00874, N9KUB9)
  IMP + L-aspartate + GTP = N(6)-(1,2-dicarboxyethyl)-AMP + GDP + phosphate + 2 H(+) [RHEA:15753]
Step 2 of 2: adenylosuccinate lyase (EC 4.3.2.2). Genes: F906_01671 (N9KRF6)
  N(6)-(1,2-dicarboxyethyl)-AMP = fumarate + AMP [RHEA:16853]
  (2S)-2-[5-amino-1-(5-phospho-beta-D-ribosyl)imidazole-4-carboxamido]succinate = 5-amino-1-(5-phospho-beta-D-ribosyl)imidazole-4-carboxamide + fumarate [RHEA:23920]
